MapMan bin: Chromatin organisation > histone chaperone activities > CAF1 histone chaperone complex > component CAF1b/FAS2
Species: Spirodela polyrhiza
Database: MapMan bin assignment (PLAZA 5.0)
Identifier: 12.2.1.2
Parent bin: Chromatin organisation > histone chaperone activities > CAF1 histone chaperone complex

Genes assigned to this bin (1):
- Spipo13G0013300
